Heme synthesis in Synergistes jonesii 78 1
Subsystem of AGORA2 Synergistes jonesii 78 1, a genome-scale metabolic model of Synergistes jonesii 78 1, version 2.01. It holds 4 reactions and 5 genes.

1. Coproporphyrinogen Oxidase (O2 Required) (CPPPGO), EC 1.3.3.3
   Coproporphyrinogen III + 2 H+ + O2 → 2 CO2 + 2 H2O + Protoporphyrinogen IX  (cytosol)
   Genes: hemW [EH55_RS00205]

2. glutamate-1-semialdehyde aminotransferase (G1SAT), EC 5.4.3.8
   L-Glutamate 1-semialdehyde ⇌ 5-Amino-4-oxopentanoate  (cytosol)
   Genes: gntE [EH55_RS08660] or hemL [EH55_RS12450]

3. Porphobilinogen Synthase (PPBNGS), EC 4.2.1.24
   2 5-Amino-4-oxopentanoate → 2 H2O + H+ + Porphobilinogen  (cytosol)
   Genes: hemB [EH55_RS12445]

4. Hydroxymethylbilane Synthase (HMBS), EC 2.5.1.61, 4.3.1.8
   H2O + 4 Porphobilinogen → Hydroxymethylbilane + 4 Ammonium  (cytosol)
   Genes: hemC [EH55_RS12435]

Genes: hemW, gntE, hemL, hemC, hemB